Organism: Paraburkholderia silviterrae. Proteins placed by automatic annotation (unreviewed entries).

Member: 3-carboxyethylcatechol 2,3-dioxygenase (EC 1.13.11.16). Genes: mhpB (EYW47_21400, A0A4R5M6U6)
  3-(2,3-dihydroxyphenyl)propanoate + O2 = (2Z,4E)-2-hydroxy-6-oxonona-2,4-dienedioate + H(+) [RHEA:23840]
  (2E)-3-(2,3-dihydroxyphenyl)prop-2-enoate + O2 = (2Z,4E,7E)-2-hydroxy-6-oxonona-2,4,7-trienedioate + H(+) [RHEA:25054]
Member: 3-(3-hydroxy-phenyl)propanoic acid hydroxylase (EC 1.14.13.127). Genes: mhpA (EYW47_21405, A0A4R5M5W1)
  3-(3-hydroxyphenyl)propanoate + NADH + O2 + H(+) = 3-(2,3-dihydroxyphenyl)propanoate + NAD(+) + H2O [RHEA:24785]
  (2E)-3-(3-hydroxyphenyl)prop-2-enoate + NADH + O2 + H(+) = (2E)-3-(2,3-dihydroxyphenyl)prop-2-enoate + NAD(+) + H2O [RHEA:27846]

Pathway: 3-phenylpropanoate degradation (aromatic compound metabolism) in Paraburkholderia silviterrae.
